Thiamine biosynthesis in Natronoglycomyces albus DSM 106290

Genome GCF_016925535.1 (Actinomycetota); 7 of 11 orthologous groups present.

- ThiC, 4-amino-2-methyl-5-hydroxymethylpyrimidine (HMP) synthase ThiC (COG0422; EC 4.1.99.17): JQS30_RS04225 (WP_213172142.1, 520 aa)
  5-amino-1-(5-phospho-beta-D-ribosyl)imidazole + S-adenosyl-L-methionine = 4-amino-2-methyl-5-(phosphooxymethyl)pyrimidine + CO + 5'-deoxyadenosine + formate + L-methionine + 3 H(+)
- ThiD, Hydroxymethylpyrimidine/phosphomethylpyrimidine kinase (COG0351; EC 2.7.1.49;EC 2.7.4.7): JQS30_RS04220 (WP_213172141.1, 273 aa)
  4-amino-5-hydroxymethyl-2-methylpyrimidine + ATP = 4-amino-2-methyl-5-(phosphooxymethyl)pyrimidine + ADP + H(+); 4-amino-2-methyl-5-(phosphooxymethyl)pyrimidine + ATP = 4-amino-2-methyl-5-(diphosphooxymethyl)pyrimidine + ADP
- ThiS, Sulfur carrier protein ThiS (COG2104): JQS30_RS04210 (WP_213172139.1, 63 aa)
- ThiE, Thiamine monophosphate synthase (COG0352; EC 2.5.1.3): JQS30_RS04200 (WP_213172137.1, 226 aa), JQS30_RS11025 (WP_213170323.1, 194 aa)
  (1) 2-[(2R,5Z)-2-carboxy-4-methylthiazol-5(2H)-ylidene]ethyl phosphate + 4-amino-2-methyl-5-(diphosphooxymethyl)pyrimidine + 2 H(+) = thiamine phosphate + CO2 + diphosphate. (2) 2-(2-carboxy-4-methylthiazol-5-yl)ethyl phosphate + 4-amino-2-methyl-5-(diphosphooxymethyl)pyrimidine + 2 H(+) = thiamine phosphate + CO2 + diphosphate. (3) 4-methyl-5-(2-phosphooxyethyl)-thiazole + 4-amino-2-methyl-5-(diphosphooxymethyl)pyrimidine + H(+) = thiamine phosphate + diphosphate
- ThiG, Thiazole synthase ThiGH, ThiG subunit (COG2022; EC 2.8.1.10): JQS30_RS04215 (WP_213172140.1, 256 aa)
  [ThiS sulfur-carrier protein]-C-terminal-Gly-aminoethanethioate + 2-iminoacetate + 1-deoxy-D-xylulose 5-phosphate = [ThiS sulfur-carrier protein]-C-terminal Gly-Gly + 2-[(2R,5Z)-2-carboxy-4-methylthiazol-5(2H)-ylidene]ethyl phosphate + 2 H2O + H(+)
- ThiH, 2-iminoacetate synthase ThiH (COG1060; EC 4.1.99.19): JQS30_RS01970 (WP_213171730.1, 391 aa), JQS30_RS02005 (WP_213171736.1, 408 aa)
  L-tyrosine + S-adenosyl-L-methionine + NADPH = 2-iminoacetate + 4-methylphenol + 5'-deoxyadenosine + L-methionine + NADP(+)
- ThiL, Thiamine monophosphate kinase (COG0611; EC 2.7.4.16): JQS30_RS04525 (WP_246498054.1, 323 aa)
  thiamine phosphate + ATP = thiamine diphosphate + ADP
Not found in this genome: ThiI (COG0301), ThiM (COG2145), ThiN (COG1564), ThiR (COG1992)
